A KEGG organism pathway
Organism: Limulus polyphemus (Atlantic horseshoe crab) (Eukaryotes > Animals > other Arthropods > Chelicerates)
Projected from a reference pathway through KEGG orthologs, so not all of it need apply to this organism.

[Genes]
106470338: integrin beta-PS-like [K06493]
106469262: insulin-degrading enzyme-like [K01408; EC 3.4.24.56]
106472819: insulin-degrading enzyme-like [K01408; EC 3.4.24.56]
Lerp (106465466): cation-independent mannose-6-phosphate receptor-like [K06564]

This pathway is Virion - Herpesvirus - Limulus polyphemus (Atlantic horseshoe crab).
KEGG pathway lpol03266
Class: Genetic Information Processing > Information processing in viruses
